Menaquinone biosynthesis in Microbacterium testaceum

Class: Quinol/quinone metabolism. Proteins placed by automatic annotation (unreviewed entries).

Sub-pathway: menaquinol from 1,4-dihydroxy-2-naphthoate
Step 1 of 2: 1,4-dihydroxy-2-naphthoate polyprenyltransferase (EC 2.5.1.74). Genes: menA (DC432_15180, A0A2T7VZU4), menA (MTE01_22900, A0A4Y3QM91)
  an all-trans-polyprenyl diphosphate + 1,4-dihydroxy-2-naphthoate + H(+) = a 2-demethylmenaquinol + CO2 + diphosphate [RHEA:26478]
Step 2 of 2: demethylmenaquinone methyltransferase (EC 2.1.1.163). Genes: menG (DC432_15145, A0A2T7VZB2), menG (MTE01_22970, A0A4Y3QMK0)
  a 2-demethylmenaquinol + S-adenosyl-L-methionine = a menaquinol + S-adenosyl-L-homocysteine + H(+) [RHEA:42640]

Not placed at a step:
Member: o-succinylbenzoate synthase (EC 4.2.1.113). Genes: menC (DC432_08100, A0A2T7WJ86), menC_1 (MTE01_22840, A0A4Y3QN02)
  (1R,6R)-6-hydroxy-2-succinyl-cyclohexa-2,4-diene-1-carboxylate = 2-succinylbenzoate + H2O [RHEA:10196]
Member: 2-succinyl-5-enolpyruvyl-6-hydroxy-3-cyclohexene-1-carboxylic-acid synthase (EC 2.2.1.9). Genes: menD (DC432_15165, A0A2T7VWR2), menD (MTE01_22930, A0A4Y3QPI9)
  isochorismate + 2-oxoglutarate + H(+) = 5-enolpyruvoyl-6-hydroxy-2-succinyl-cyclohex-3-ene-1-carboxylate + CO2 [RHEA:25593]
Member: 1,4-dihydroxy-2-naphthoyl-CoA synthase (EC 4.1.3.36). Genes: menB (DC432_08080, A0A2T7WLD7), menB (MTE01_22880, A0A4Y3QNV5)
  2-succinylbenzoyl-CoA + H(+) = 1,4-dihydroxy-2-naphthoyl-CoA + H2O [RHEA:26562]
Other members. Genes: menC (DC432_03270, A0A2T7WVY1), menC_2 (MTE01_32500, A0A4Y3QPV6)
